MapMan bin: Cell cycle organisation > cell cycle control > regulation
Species: Lupinus albus
Database: MapMan bin assignment (PLAZA 5.0)
Identifier: 13.1.2
Parent bin: Cell cycle organisation > cell cycle control
Child terms with annotated genes: Cell cycle organisation > cell cycle control > regulation > MuvB/DREAM regulatory complexes (20); Cell cycle organisation > cell cycle control > regulation > key regulator (RBR) (2); Cell cycle organisation > cell cycle control > regulation > transcription factor (DEL) (5); Cell cycle organisation > cell cycle control > regulation > regulatory kinase (WEE1) (1); Cell cycle organisation > cell cycle control > regulation > regulatory factor (FBL17) (2); Cell cycle organisation > cell cycle control > regulation > regulatory helicase (RTEL) (1)

Cell cycle organisation > cell cycle control > regulation > MuvB/DREAM regulatory complexes (20):
Lalb_Chr01g0000931 Lalb_Chr01g0004971 Lalb_Chr01g0017891 Lalb_Chr03g0028341 Lalb_Chr05g0222991 Lalb_Chr06g0167641 Lalb_Chr07g0177631 Lalb_Chr08g0243181 Lalb_Chr08g0246151 Lalb_Chr08g0246851 Lalb_Chr09g0320211 Lalb_Chr11g0061231 Lalb_Chr14g0371611 Lalb_Chr15g0077241 Lalb_Chr16g0388091 Lalb_Chr19g0136301 Lalb_Chr19g0136311 Lalb_Chr19g0139961 Lalb_Chr24g0397521 Lalb_Chr25g0288081

Cell cycle organisation > cell cycle control > regulation > key regulator (RBR) (2):
- Lalb_Chr19g0132941
- Lalb_Chr03g0032201

Cell cycle organisation > cell cycle control > regulation > transcription factor (DEL) (5):
Lalb_Chr07g0182511, Lalb_Chr12g0201341, Lalb_Chr13g0297981, Lalb_Chr06g0165591, Lalb_Chr12g0201331

Cell cycle organisation > cell cycle control > regulation > regulatory kinase (WEE1) (1):
Lalb_Chr18g0047231

Cell cycle organisation > cell cycle control > regulation > regulatory factor (FBL17) (2):
Lalb_Chr02g0142411, Lalb_Chr21g0306291

Cell cycle organisation > cell cycle control > regulation > regulatory helicase (RTEL) (1):
- Lalb_Chr22g0351281
